Transport reactions in the metabolic network rhea_SOYBN of Glycine max (Soybean) (Glycine hispida)

- H(+) (translocated) [generic compartment 1] + K(+) [generic compartment 2] <=> H(+) (translocated) [generic compartment 2] + K(+) [generic compartment 1]. Genes: cemA
- Fe(2+) [generic compartment 1] <=> Fe(2+) [generic compartment 2]. Genes: N-21 or LOC100791523
